Dimethylallyl diphosphate biosynthesis in Chimaeribacter californicus

Class: Isoprenoid biosynthesis. Proteins placed by automatic annotation (unreviewed entries).

Sub-pathway: dimethylallyl diphosphate from (2E)-4-hydroxy-3-methylbutenyl diphosphate
Step 1 of 1: 4-hydroxy-3-methylbut-2-enyl diphosphate reductase (EC 1.17.7.4). Genes: ispH (CYR55_04050, A0A2N5EEY3)
  dimethylallyl diphosphate + 2 oxidized [2Fe-2S]-[ferredoxin] + H2O = (2E)-4-hydroxy-3-methylbut-2-enyl diphosphate + 2 reduced [2Fe-2S]-[ferredoxin] + 2 H(+) [RHEA:24825]
  isopentenyl diphosphate + 2 oxidized [2Fe-2S]-[ferredoxin] + H2O = (2E)-4-hydroxy-3-methylbut-2-enyl diphosphate + 2 reduced [2Fe-2S]-[ferredoxin] + 2 H(+) [RHEA:24488]

Sub-pathway: dimethylallyl diphosphate from isopentenyl diphosphate
Step 1 of 1: isopentenyl-diphosphate Delta-isomerase (EC 5.3.3.2). Genes: idi (CYR55_02940, A0A2N5EH07)
  isopentenyl diphosphate = dimethylallyl diphosphate [RHEA:23284]
